# Phytohormone action > signalling peptides > NCRP (non-cysteine-rich-peptide) category > IDL-peptide activity > IDA/IDL-peptide receptor (HAESA)

Organism: Solanum tuberosum
Source: MapMan bin assignment (PLAZA 5.0)

Genes assigned to this bin (4):
LOC102580265 LOC102583659 LOC102588145 LOC102594843

Identifier: 11.10.1.5.2
Parent bin: Phytohormone action > signalling peptides > NCRP (non-cysteine-rich-peptide) category > IDL-peptide activity
